A KEGG organism pathway
Organism: Sulfitobacter pontiacus (Prokaryotes > Bacteria > Alphaproteobacteria > Sulfitobacter)
Genes are placed on KEGG's reference pathway by orthology. The organism may not use every step.
Only part of this genome's gene assignments is listed here.

Reaction sequence 1
(1) L-Glutamate => gamma-L-Glutamyl-L-cysteine. ATP + L-Glutamate + L-Cysteine <=> ADP + Orthophosphate + gamma-L-Glutamyl-L-cysteine (R00894, EC 6.3.2.2). Catalysed by glutamate---cysteine ligase: G6548_13550.
(2) gamma-L-Glutamyl-L-cysteine => Glutathione. ATP + gamma-L-Glutamyl-L-cysteine + Glycine <=> ADP + Orthophosphate + Glutathione (R00497, EC 6.3.2.3). Catalysed by glutathione synthase: gshB (G6548_03580).

Further reactions
  5-Oxoproline => L-Glutamate. ATP + 5-Oxoproline + 2 H2O <=> ADP + Orthophosphate + L-Glutamate (R00251, EC 3.5.2.9). Catalysed by 5-oxoprolinase (ATP-hydrolysing) subunit A: G6548_02715; 5-oxoprolinase (ATP-hydrolysing) subunit C: G6548_02720.
  NADPH + Glutathione disulfide => NADP+ + Glutathione. 2 Glutathione + NADP+ <=> Glutathione disulfide + NADPH + H+ (R00115, EC 1.8.1.7). Catalysed by glutathione reductase (NADPH): G6548_07225.
  Glutathione => Cys-Gly + L-Glutamate. Glutathione + H2O <=> Cys-Gly + L-Glutamate (R00494, EC 3.4.19.13). Catalysed by gamma-glutamyltranspeptidase / glutathione hydrolase: G6548_00810, G6548_03225, ggt (G6548_05765), G6548_16925.
  Cys-Gly => Glycine + L-Cysteine. Cys-Gly + H2O <=> L-Cysteine + Glycine (R00899, EC 3.4.11.1, 3.4.11.2). Catalysed by leucyl aminopeptidase: G6548_01080, G6548_09735; aminopeptidase N: pepN (G6548_11410).
  Glutathione + L-Amino acid => (5-L-Glutamyl)-L-amino acid + Cys-Gly. Glutathione + L-Amino acid <=> Cys-Gly + (5-L-Glutamyl)-L-amino acid (R01262, EC 2.3.2.2). Catalysed by gamma-glutamyltranspeptidase / glutathione hydrolase: G6548_00810, G6548_03225, ggt, G6548_16925.
  RX + Glutathione => R-S-Glutathione. RX + Glutathione <=> Halide + R-S-Glutathione (R03522, EC 2.5.1.18). Catalysed by glutathione S-transferase: G6548_00490, G6548_00920, G6548_02545, G6548_05800, G6548_07215, G6548_07565, G6548_11225, G6548_12950, G6548_16370.
  R-S-Glutathione => R-S-Cysteinylglycine + L-Glutamate. R-S-Glutathione + H2O <=> R-S-Cysteinylglycine + L-Glutamate (R03916, EC 2.3.2.2). Catalysed by gamma-glutamyltranspeptidase / glutathione hydrolase: G6548_00810, G6548_03225, ggt, G6548_16925.
  R-S-Cysteinylglycine => S-Substituted L-cysteine + Glycine. R-S-Cysteinylglycine + H2O <=> S-Substituted L-cysteine + Glycine (R04951, EC 3.4.11.1, 3.4.11.2). Catalysed by leucyl aminopeptidase: G6548_01080, G6548_09735; aminopeptidase N: pepN.
  Glutathione <=> Cys-Gly + 5-Oxoproline (R11861, EC 4.3.2.7). Catalysed by glutathione-specific gamma-glutamylcyclotransferase: G6548_13310.
  Glutathione => Glutathione disulfide. 2 Glutathione + ROOH <=> Glutathione disulfide + H2O + ROH (R12578, EC 1.11.1.27). Catalysed by glutaredoxin/glutathione-dependent peroxiredoxin: G6548_03080.
  NADP+ => NADPH. Isocitrate + NADP+ <=> 2-Oxoglutarate + CO2 + NADPH + H+ (R00267, EC 1.1.1.42). Catalysed by isocitrate dehydrogenase: G6548_08825, G6548_14600.
  NADP+ => NADPH. 6-Phospho-D-gluconate + NADP+ <=> D-Ribulose 5-phosphate + CO2 + NADPH + H+ (R01528, EC 1.1.1.44). Catalysed by 6-phosphogluconate dehydrogenase: gndA (G6548_04740).
  NADP+ => NADPH. beta-D-Glucose 6-phosphate + NADP+ <=> D-Glucono-1,5-lactone 6-phosphate + NADPH + H+ (R02736, EC 1.1.1.363, 1.1.1.49). Catalysed by glucose-6-phosphate 1-dehydrogenase: zwf (G6548_10425).
  L-Ornithine => Putrescine. L-Ornithine <=> Putrescine + CO2 (R00670, EC 4.1.1.17). Catalysed by ornithine decarboxylase: G6548_03495.

Name of this pathway: Glutathione metabolism - Sulfitobacter pontiacus
KEGG pathway spot00480
Class: Metabolism > Metabolism of other amino acids

Modules complete in this genome
  Glutathione biosynthesis, glutamate => glutathione (M00118)
